# Ribosome - Xanthomonas hydrangeae
KEGG pathway xhd03010
Organism: Xanthomonas hydrangeae (Prokaryotes > Bacteria > other Gammaproteobacteria > Xanthomonas)
Derived from the reference map by orthology, which does not show that the pathway is active here.
Class: Genetic Information Processing > Translation

## Genes
* rpsA (LMG31886_19770): 30S ribosomal protein S1 [K02945]
* rpsB (LMG31886_28900): 30S ribosomal protein S2 [K02967]
* rpsC (LMG31886_33690): 30S ribosomal protein S3 [K02982]
* rpsD (LMG31886_33520): 30S ribosomal protein S4 [K02986]
* rpsE (LMG31886_33580): 30S ribosomal protein S5 [K02988]
* rpsF (LMG31886_27150): 30S ribosomal protein S6 [K02990]
* rpsG (LMG31886_33790): 30S ribosomal protein S7 [K02992]
* rpsH (LMG31886_33610): 30S ribosomal protein S8 [K02994]
* rpsI (LMG31886_05700): 30S ribosomal protein S9 [K02996]
* rpsJ (LMG31886_33760): 30S ribosomal protein S10 [K02946]
* rpsK (LMG31886_33530): 30S ribosomal protein S11 [K02948]
* rpsL (LMG31886_33800): 30S ribosomal protein S12 [K02950]
* rpsM (LMG31886_33540): 30S ribosomal protein S13 [K02952]
* rpsN (LMG31886_33620): 30S ribosomal protein S14 [K02954]
* rpsO (LMG31886_16620): 30S ribosomal protein S15 [K02956]
* rpsP (LMG31886_30360): 30S ribosomal protein S16 [K02959]
* rpsQ (LMG31886_33660): 30S ribosomal protein S17 [K02961]
* rpsR (LMG31886_27140): 30S ribosomal protein S18 [K02963]
* rpsS (LMG31886_33710): 30S ribosomal protein S19 [K02965]
* rpsT (LMG31886_30820): 30S ribosomal protein S20 [K02968]
* rpsU (LMG31886_40100): 30S ribosomal protein S21 [K02970]
* LMG31886_15200: hypothetical protein [K19033]
* rplA (LMG31886_33850): 50S ribosomal protein L1 [K02863]
* rplB (LMG31886_33720): 50S ribosomal protein L2 [K02886]
* rplC (LMG31886_33750): 50S ribosomal protein L3 [K02906]
* rplD (LMG31886_33740): 50S ribosomal protein L4 [K02926]
* rplE (LMG31886_33630): 50S ribosomal protein L5 [K02931]
* rplF (LMG31886_33600): 50S ribosomal protein L6 [K02933]
* rplI (LMG31886_27130): 50S ribosomal protein L9 [K02939]
* rplJ (LMG31886_33840): 50S ribosomal protein L10 [K02864]
* rplK (LMG31886_33860): 50S ribosomal protein L11 [K02867]
* rplL (LMG31886_33830): 50S ribosomal protein L7/L12 [K02935]
* rplM (LMG31886_05690): 50S ribosomal protein L13 [K02871]
* rplN (LMG31886_33650): 50S ribosomal protein L14 [K02874]
* rplO (LMG31886_33560): 50S ribosomal protein L15 [K02876]
* rplP (LMG31886_33680): 50S ribosomal protein L16 [K02878]
* rplQ (LMG31886_33500): 50S ribosomal protein L17 [K02879]
* rplR (LMG31886_33590): 50S ribosomal protein L18 [K02881]
* rplS (LMG31886_30330): 50S ribosomal protein L19 [K02884]
* rplT (LMG31886_16970): 50S ribosomal protein L20 [K02887]
* rplU (LMG31886_30850): 50S ribosomal protein L21 [K02888]
* rplV (LMG31886_33700): 50S ribosomal protein L22 [K02890]
* rplW (LMG31886_33730): 50S ribosomal protein L23 [K02892]
* rplX (LMG31886_33640): 50S ribosomal protein L24 [K02895]
* rplY (LMG31886_33960): 50S ribosomal protein L25 [K02897]
* rpmA (LMG31886_30840): 50S ribosomal protein L27 [K02899]
* rpmB (LMG31886_42520): 50S ribosomal protein L28 [K02902]
* rpmC (LMG31886_33670): 50S ribosomal protein L29 [K02904]
* rpmD (LMG31886_33570): 50S ribosomal protein L30 [K02907]
* rpmE2 (LMG31886_09910): 50S ribosomal protein L31 type B [K02909]
* rpmF (LMG31886_32270): 50S ribosomal protein L32 [K02911]
* rpmG (LMG31886_42510): 50S ribosomal protein L33 [K02913]
* rpmH (LMG31886_44920): 50S ribosomal protein L34 [K02914]
* rpmI (LMG31886_16960): 50S ribosomal protein L35 [K02916]
* ykgO (LMG31886_19750): 50S ribosomal protein L36 2 [K02919]
